A KEGG organism pathway
Organism: Rhizobium sullae (Prokaryotes > Bacteria > Alphaproteobacteria > Rhizobium)
Projected from a reference pathway through KEGG orthologs, so not all of it need apply to this organism.

Genes
  nth (N2599_15430): endonuclease III [K10773; EC 3.2.2.-, 4.2.99.18]
  ung (N2599_13085): uracil-DNA glycosylase [K03648; EC 3.2.2.27]
  mutY (N2599_02855): A/G-specific adenine glycosylase [K03575; EC 3.2.2.31]
  N2599_13155: DNA-3-methyladenine glycosylase [K03652; EC 3.2.2.21]
  mutM (N2599_20540): bifunctional DNA-formamidopyrimidine glycosylase/DNA-(apurinic or apyrimidinic site) lyase [K10563; EC 3.2.2.23, 4.2.99.18]
  N2599_16100: DNA-3-methyladenine glycosylase [K01247; EC 3.2.2.21]
  N2599_02015: DNA-3-methyladenine glycosylase I [K01246; EC 3.2.2.20]
  N2599_03920: uracil-DNA glycosylase [K21929; EC 3.2.2.27]
  N2599_23940: UdgX family uracil-DNA binding protein [K21929; EC 3.2.2.27]
  xth (N2599_09770): exodeoxyribonuclease III [K01142; EC 3.1.11.2]
  N2599_16990: exodeoxyribonuclease III [K01142; EC 3.1.11.2]
  xth (N2599_30945): exodeoxyribonuclease III [K01142; EC 3.1.11.2]
  polA (N2599_19105): DNA polymerase I [K02335; EC 2.7.7.7]
  recJ (N2599_09485): single-stranded-DNA-specific exonuclease RecJ [K07462; EC 3.1.-.-]
  ligA (N2599_05390): NAD-dependent DNA ligase LigA [K01972; EC 6.5.1.2]

Name of this pathway: Base excision repair - Rhizobium sullae
KEGG pathway rsul03410
Class: Genetic Information Processing > Replication and repair

Base excision repair (BER) is the predominant DNA damage repair pathway for the processing of small base lesions, derived from oxidation and alkylation damages. BER is normally defined as DNA repair initiated by lesion-specific DNA glycosylases and completed by either of the two sub-pathways: short-patch BER where only one nucleotide is replaced and long-patch BER where 2-13 nucleotides are replaced. Each sub-pathway of BER relies on the formation of protein complexes that assemble at the site of the DNA lesion and facilitate repair in a coordinated fashion. This process of complex formation appears to provide an increase in specificity and efficiency to the BER pathway, thereby facilitating the maintenance of genome integrity by preventing the accumulation of highly toxic repair intermediates.
